Nucleotide metabolism > purines > catabolism > ureidoglycine aminohydrolase
Arabidopsis thaliana, MapMan bin assignment (PLAZA 5.0)

Identifier: 6.1.5.9
Parent bin: Nucleotide metabolism > purines > catabolism

Genes assigned to this bin (1):
- UGLYAH (ureidoglycine aminohydrolase)
